Pathway: O-Antigen nucleotide sugar biosynthesis - Conexibacter woesei
KEGG pathway cwo00541
Organism: Conexibacter woesei (Prokaryotes > Bacteria > Actinomycetota > Conexibacter)
Genes are placed on KEGG's reference pathway by orthology. The organism may not use every step.
Class: Metabolism > Glycan biosynthesis and metabolism

The O-antigen is a repetitive glycan polymer with a repeat unit of two to six sugar residues, and comprises the outermost and immunogenic domain of the lipopolysaccharide (map00540). Most of the sugar residues are derived from nucleotide sugars and the genes for their biosynthesis seem to be well conserved among Gram-negative bacterial species. They include UDP-sugars synthesized from Glc-1P via UDP-Glc or from GlcNAc-1P via UDP-GlcNAc, GDP-sugars synthesized from Fru-6P via GDP-Man, and dTDP-sugars and CDP-sugars synthesized from Glc-1P via dTDP-Glc and CDP-Glc, respectively. CMP-sugars are also synthesized from UDP-GlcNAc. The O-antigen nucleotide sugar biosynthesis genes often form gene clusters with glycosyltransferase genes and other processing genes such as for translocation and polymerization.

[dTDP-L-Rha biosynthesis, Glc-1P => dTDP-L-Rha (module M00793, complete in this genome)]
1. D-Glucose 1-phosphate => dTDP-glucose. dTTP + D-Glucose 1-phosphate <=> Diphosphate + dTDP-glucose (R02328, EC 2.7.7.24). Catalysed by glucose-1-phosphate thymidylyltransferase: Cwoe_5787.
2. dTDP-glucose => dTDP-4-oxo-6-deoxy-D-glucose. dTDP-glucose <=> dTDP-4-oxo-6-deoxy-D-glucose + H2O (R06513, EC 4.2.1.46). Catalysed by dTDP-glucose 4,6-dehydratase: Cwoe_5789, Cwoe_5517.
3. dTDP-4-oxo-6-deoxy-D-glucose <=> dTDP-4-dehydro-beta-L-rhamnose (R06514, EC 5.1.3.13). Catalysed by dTDP-4-dehydrorhamnose 3,5-epimerase: Cwoe_3157.
4. dTDP-4-dehydro-beta-L-rhamnose => dTDP-L-rhamnose. dTDP-L-rhamnose + NADP+ <=> dTDP-4-dehydro-beta-L-rhamnose + NADPH + H+ (R02777, EC 1.1.1.133). Catalysed by dTDP-4-dehydrorhamnose reductase: Cwoe_5788.

[GDP-D-Rha4NFormyl biosynthesis, GDP-Man => GDP-D-Rha4N => GDP-D-Rha4NFormyl (module M01034, partly present)]
1. GDP-mannose => GDP-4-dehydro-6-deoxy-D-mannose. GDP-mannose <=> GDP-4-dehydro-6-deoxy-D-mannose + H2O (R00888, EC 4.2.1.47). Catalysed by GDPmannose 4,6-dehydratase: Cwoe_5497, Cwoe_5495.
2. GDP-4-dehydro-6-deoxy-D-mannose => GDP-4-amino-4,6-dideoxy-alpha-D-mannose. GDP-4-amino-4,6-dideoxy-alpha-D-mannose + 2-Oxoglutarate <=> GDP-4-dehydro-6-deoxy-D-mannose + L-Glutamate (R10460, EC 2.6.1.102). Catalysed by perosamine synthetase: Cwoe_1546.
3. GDP-4-amino-4,6-dideoxy-alpha-D-mannose => GDP-N-formyl-alpha-D-perosamine. Reaction R12790. No gene is listed for this step.

[Further reactions]
UDP-glucose => UDP-glucuronate. UDP-glucose + H2O + 2 NAD+ <=> UDP-glucuronate + 2 NADH + 2 H+ (R00286, EC 1.1.1.22). Catalysed by UDPglucose 6-dehydrogenase: Cwoe_4614.
D-Glucose 1-phosphate <=> CDP-glucose. CTP + D-Glucose 1-phosphate <=> Diphosphate + CDP-glucose (R00956, EC 2.7.7.33). Catalysed by glucose-1-phosphate cytidylyltransferase: Cwoe_3175.
UDP-N-acetyl-alpha-D-glucosamine => UDP-N-acetyl-2-amino-2-deoxy-D-glucuronate. UDP-N-acetyl-alpha-D-glucosamine + 2 NAD+ + H2O <=> UDP-N-acetyl-2-amino-2-deoxy-D-glucuronate + 2 NADH + 2 H+ (R00421, EC 1.1.1.136). Catalysed by UDP-N-acetyl-D-glucosamine dehydrogenase: Cwoe_1374.
UDP-2,3-diacetamido-2,3-dideoxy-alpha-D-glucuronate <=> UDP-2,3-diacetamido-2,3-dideoxy-alpha-D-mannuronate (R09600, EC 5.1.3.23). Catalysed by UDP-GlcNAc3NAcA epimerase: Cwoe_5917.
UDP-N-acetyl-D-mannosamine => UDP-N-acetyl-D-mannosaminouronate. UDP-N-acetyl-D-mannosamine + 2 NAD+ + H2O <=> UDP-N-acetyl-D-mannosaminouronate + 2 NADH + 2 H+ (R03317, EC 1.1.1.336). Catalysed by UDP-N-acetyl-D-mannosaminuronic acid dehydrogenase: Cwoe_5506.
N-Acetyl-alpha-D-glucosamine 1-phosphate => UDP-N-acetyl-alpha-D-glucosamine. UTP + N-Acetyl-alpha-D-glucosamine 1-phosphate <=> Diphosphate + UDP-N-acetyl-alpha-D-glucosamine (R00416, EC 2.7.7.23). Catalysed by bifunctional UDP-N-acetylglucosamine pyrophosphorylase / glucosamine-1-phosphate N-acetyltransferase: Cwoe_5251.

[Other genes on the map]
Cwoe_5315: NAD-dependent epimerase/dehydratase [K01784; EC 5.1.3.2]
Cwoe_5423: UDP-glucose 4-epimerase [K01784; EC 5.1.3.2]
Cwoe_5470: NAD-dependent epimerase/dehydratase [K01784; EC 5.1.3.2]
Cwoe_1547: NAD-dependent epimerase/dehydratase [K01784; EC 5.1.3.2]
Cwoe_1557: NAD-dependent epimerase/dehydratase [K01784; EC 5.1.3.2]
Cwoe_5507: NAD-dependent epimerase/dehydratase [K01784; EC 5.1.3.2]
Cwoe_5461: NAD-dependent epimerase/dehydratase [K01784; EC 5.1.3.2]
Cwoe_0298: cupin 2 domain-containing protein [K01809; EC 5.3.1.8]
Cwoe_3174: Phosphomannomutase [K01840; EC 5.4.2.8]

[Compounds on the reference map, across all species]
UDP-glucose; UDP-N-acetyl-alpha-D-glucosamine; UDP-alpha-D-galactose; D-Fructose 6-phosphate; GDP-mannose; D-Glucose 1-phosphate; CMP-N-acetylneuraminate; UDP-glucuronate; UDP-N-acetyl-D-galactosamine; N-Acetylneuraminate; D-Mannose 6-phosphate; GDP-L-fucose; CDP-glucose; UDP-D-galacturonate; D-Mannose 1-phosphate; N-Acetyl-D-mannosamine; dTDP-4-dehydro-beta-L-rhamnose; dTDP-glucose; UDP-N-acetyl-D-mannosamine; CDP-4-dehydro-6-deoxy-D-glucose; GDP-4-dehydro-6-deoxy-D-mannose; CDP-abequose; UDP-L-iduronate; GDP-6-deoxy-D-talose; GDP-6-deoxy-D-mannose; dTDP-6-deoxy-beta-L-talose; dTDP-L-rhamnose; CDP-3,6-dideoxy-D-glucose; CDP-3,6-dideoxy-D-mannose; UDP-alpha-D-galactofuranose; dTDP-4-amino-4,6-dideoxy-D-glucose; CDP-4-dehydro-3,6-dideoxy-D-glucose; dTDP-4-amino-4,6-dideoxy-D-galactose; N-Acetyl-alpha-D-glucosamine 1-phosphate; UDP-N-acetyl-2-amino-2-deoxy-D-glucuronate; UDP-2-acetamido-4-dehydro-2,6-dideoxyglucose; UDP-2-acetamido-4-amino-2,4,6-trideoxy-alpha-D-glucose; dTDP-4-acetamido-4,6-dideoxy-D-glucose; UDP-N-acetyl-D-mannosaminouronate; dTDP-D-fucose; dTDP-4-oxo-6-deoxy-D-glucose; dTDP-3-oxo-6-deoxy-D-glucose; dTDP-3-amino-3,6-dideoxy-D-glucose; UDP-N-acetyl-D-galactosaminuronic acid; CDP-4-dehydro-3,6-dideoxy-D-glucose epimer; CDP-ascarylose; UDP-2,3-diacetamido-2,3-dideoxy-alpha-D-glucuronate; UDP-2,3-diacetamido-2,3-dideoxy-alpha-D-mannuronate; UDP-2-acetamido-2,6-dideoxy-beta-L-arabino-hexos-4-ulose; dTDP-3-amino-3,6-dideoxy-alpha-D-galactopyranose; dTDP-3-dehydro-6-deoxy-alpha-D-galactopyranose; UDP-4-amino-4,6-dideoxy-N-acetyl-beta-L-altrosamine; UDP-2,4-bis(acetamido)-2,4,6-trideoxy-beta-L-altropyranose; 2,4-Bis(acetamido)-2,4,6-trideoxy-beta-L-altropyranose; Pseudaminic acid; CMP-pseudaminic acid; dTDP-3-acetamido-3,6-dideoxy-alpha-D-galactopyranose; UDP-2-acetamido-3-amino-2,3-dideoxy-alpha-D-glucuronate; UDP-2-acetamido-2-deoxy-alpha-D-ribo-hex-3-uluronate; dTDP-4-acetamido-4,6-dideoxy-alpha-D-galactose; GDP-4-dehydro-3,6-dideoxy-alpha-D-mannose; GDP-beta-L-colitose; GDP-4-amino-4,6-dideoxy-alpha-D-mannose; GDP-4-acetamido-4,6-dideoxy-alpha-D-mannose; dTDP-alpha-D-fucofuranose; UDP-2-acetamido-2,6-dideoxy-beta-L-talose; UDP-2-acetamido-2,6-dideoxy-beta-L-lyxo-4-hexulose; UDP-N-acetyl-beta-L-fucosamine; UDP-2-acetamido-2-deoxy-alpha-D-galacturonamide; UDP-2,3-dideoxy-2-acetamido-3-acetamidino-alpha-D-mannuronic acid; UDP-2-acetamido-4-(D-alanylamino)-2,4,6-trideoxy-alpha-D-glucopyranose; UDP-2-acetamido-4-(D-alanylamino)-2,4,6-trideoxy-alpha-D-mannopyranose; 2-Acetamido-4-(D-alanylamino)-2,4,6-trideoxy-D-mannopyranose; 5-N-Acetyl-7-N-(D-alanyl)-legionaminic acid; CMP-5-N-acetyl-7-N-(D-alanyl)-legionaminic acid; UDP-2,4-diacetamido-2,4,6-trideoxy-beta-L-idose; UDP-2,4-diacetamido-2,4,6-trideoxy-beta-L-gulose; 2,4-Diacetamido-2,4,6-trideoxy-beta-L-gulose; 5,7-Diacetamido-3,5,7,9-tetradeoxy-L-glycero-D-galacto-non-2-ulosonic acid; CMP-5,7-diacetamido-3,5,7,9-tetradeoxy-L-glycero-D-galacto-non-2-ulosonic acid; dTDP-3-acetamido-3,6-dideoxy-alpha-D-glucose; UDP-2-acetamido-2,6-dideoxy-beta-L-mannose; UDP-2-acetamido-2,6-dideoxy-beta-L-glucose; UDP-2-acetamido-2,6-dideoxy-alpha-D-galactose; UDP-2-acetamido-2,6-dideoxy-alpha-D-glucose; UDP-2,6-dideoxy-2-acetamidino-beta-L-galactose; UDP-4-amino-4,6-dideoxy-N-acetyl-beta-L-idosamine; GDP-N-formyl-alpha-D-perosamine; UDP-2-acetamido-4-amino-2,4,6-trideoxy-D-galactose; UDP-2-acetamido-2-deoxy-L-altruronic acid

[Modules complete in this genome]
dTDP-L-Rha biosynthesis, Glc-1P => dTDP-L-Rha (M00793)
GDP-D-Rha4N biosynthesis, Fru-6P => GDP-D-Rha4N (M01006)

[Related pathways]
Amino sugar and nucleotide sugar metabolism
